Organism: Armillaria ostoyae. Proteins placed by automatic annotation (unreviewed entries).

Member: diacylglycerol O-acyltransferase (EC 2.3.1.20). Genes: ARMOST_10462 (A0A284RED8), ARMOST_17201 (A0A284RYC2)
  an acyl-CoA + a 1,2-diacyl-sn-glycerol = a triacyl-sn-glycerol + CoA [RHEA:10868]

Pathway: triacylglycerol biosynthesis (glycerolipid metabolism) in Armillaria ostoyae.
